Phospholipid metabolism in Providencia heimbachae ATCC 35613

Class: Lipid metabolism. Proteins placed by automatic annotation (unreviewed entries).

Member: acyl phosphate:glycerol-3-phosphate acyltransferase (EC 2.3.1.275). Genes: plsY (M998_1327, A0A1B7JYD8)
  an acyl phosphate + sn-glycerol 3-phosphate = a 1-acyl-sn-glycero-3-phosphate + phosphate [RHEA:34075]
Member: phosphate acyltransferase (EC 2.3.1.274). Genes: plsX (M998_3733, A0A1B7JHB9)
  a fatty acyl-[ACP] + phosphate = an acyl phosphate + holo-[ACP] [RHEA:42292]
